Galactose metabolism in Propionivibrio dicarboxylicus

Class: Carbohydrate metabolism. Proteins placed by automatic annotation (unreviewed entries).

Member: UDP-glucose 4-epimerase (EC 5.1.3.2). Genes: SAMN05660652_00217 (A0A1G7VJ47)
  UDP-alpha-D-glucose = UDP-alpha-D-galactose [RHEA:22168]
